Glycolysis in Halosegnis rubeus

Class: Carbohydrate degradation. Proteins placed by automatic annotation (unreviewed entries).

Sub-pathway: D-glyceraldehyde 3-phosphate and glycerone phosphate from D-glucose
Step 2 of 4: glucose-6-phosphate isomerase (EC 5.3.1.9). Genes: pgi (DM867_05475, A0A5N5UMH7)
  alpha-D-glucose 6-phosphate = beta-D-fructose 6-phosphate [RHEA:11816]

Sub-pathway: D-glyceraldehyde 3-phosphate from glycerone phosphate
Step 1 of 1: triose-phosphate isomerase (EC 5.3.1.1). Genes: tpiA (DM867_07970, A0A5N5U794)
  D-glyceraldehyde 3-phosphate = dihydroxyacetone phosphate [RHEA:18585]

Sub-pathway: pyruvate from D-glyceraldehyde 3-phosphate
Step 1 of 5: glyceraldehyde-3-phosphate dehydrogenase (phosphorylating) (EC 1.2.1.12); glyceraldehyde-3-phosphate dehydrogenase (NAD(P)(+)) (phosphorylating) (EC 1.2.1.59). Genes: gap (DM867_04675, A0A5N5UG35)
  D-glyceraldehyde 3-phosphate + phosphate + NAD(+) = (2R)-3-phospho-glyceroyl phosphate + NADH + H(+) [RHEA:10300]
  D-glyceraldehyde 3-phosphate + phosphate + NADP(+) = (2R)-3-phospho-glyceroyl phosphate + NADPH + H(+) [RHEA:10296]
Step 2 of 5: phosphoglycerate kinase (EC 2.7.2.3). Genes: pgk (DM867_08960, A0A5N5UJG3)
  (2R)-3-phosphoglycerate + ATP = (2R)-3-phospho-glyceroyl phosphate + ADP [RHEA:14801]
Step 3 of 5: phosphoglycerate mutase (2,3-diphosphoglycerate-dependent) (EC 5.4.2.11); phosphoglycerate mutase (2,3-diphosphoglycerate-independent) (EC 5.4.2.12). Genes: gpmI (DM867_00390, A0A5N5ULI1)
  (2R)-2-phosphoglycerate = (2R)-3-phosphoglycerate [RHEA:15901]
Step 4 of 5: phosphopyruvate hydratase (EC 4.2.1.11). Genes: eno (DM867_08240, A0A5N5U5P1)
  (2R)-2-phosphoglycerate = phosphoenolpyruvate + H2O [RHEA:10164]
Step 5 of 5: pyruvate kinase (EC 2.7.1.40). Genes: pyk (DM867_01410, A0A5N5UBT9)
  pyruvate + ATP = phosphoenolpyruvate + ADP + H(+) [RHEA:18157]
